Tetrahydrofolate interconversion in Nocardia ninae NBRC 108245

Class: One-carbon metabolism. Proteins placed by automatic annotation (unreviewed entries).

Member: glycine hydroxymethyltransferase (EC 2.1.2.1). Genes: glyA (NN4_03780, A0A511M5G5), glyA (NN4_42500, A0A511MH20)
  (6R)-5,10-methylene-5,6,7,8-tetrahydrofolate + glycine + H2O = (6S)-5,6,7,8-tetrahydrofolate + L-serine [RHEA:15481]
Member: methylenetetrahydrofolate reductase (NADH) (EC 1.5.1.54); methylenetetrahydrofolate reductase [NAD(P)H] (EC 1.5.1.20). Genes: NN4_43900 (A0A511MHF7)
  (6S)-5-methyl-5,6,7,8-tetrahydrofolate + NAD(+) = (6R)-5,10-methylene-5,6,7,8-tetrahydrofolate + NADH + H(+) [RHEA:19821]
Member: methenyltetrahydrofolate cyclohydrolase (EC 3.5.4.9); methylenetetrahydrofolate dehydrogenase (NADP(+)) (EC 1.5.1.5). Genes: folD (NN4_85790, A0A511MU19)
  (6R)-5,10-methenyltetrahydrofolate + H2O = (6R)-10-formyltetrahydrofolate + H(+) [RHEA:23700]
  (6R)-5,10-methylene-5,6,7,8-tetrahydrofolate + NADP(+) = (6R)-5,10-methenyltetrahydrofolate + NADPH [RHEA:22812]
